Lipoic acid metabolism - Thermothelomyces thermophilus
KEGG pathway mtm00785
Organism: Thermothelomyces thermophilus (Eukaryotes > Fungi > Ascomycetes > Sordariomycetes)
Derived from the reference map by orthology, which does not show that the pathway is active here.
Class: Metabolism > Metabolism of cofactors and vitamins

Pyruvate oxidation, pyruvate => acetyl-CoA (module M00307, complete in this genome):
Step 1: Pyruvate + Thiamin diphosphate => 2-(alpha-Hydroxyethyl)thiamine diphosphate. Pyruvate + Thiamin diphosphate <=> 2-(alpha-Hydroxyethyl)thiamine diphosphate + CO2 (R00014, EC 1.2.4.1). Catalysed by pyruvate dehydrogenase E1 component subunit alpha: MYCTH_2303832; pyruvate dehydrogenase E1 component subunit beta: MYCTH_2297263.
Step 2: 2-(alpha-Hydroxyethyl)thiamine diphosphate + Enzyme N6-(lipoyl)lysine <=> [Dihydrolipoyllysine-residue acetyltransferase] S-acetyldihydrolipoyllysine + Thiamin diphosphate (R03270, EC 1.2.4.1). Catalysed by pyruvate dehydrogenase E1 component subunit alpha: MYCTH_2303832; pyruvate dehydrogenase E1 component subunit beta: MYCTH_2297263.
Step 3: [Dihydrolipoyllysine-residue acetyltransferase] S-acetyldihydrolipoyllysine => Acetyl-CoA + Enzyme N6-(dihydrolipoyl)lysine. Acetyl-CoA + Enzyme N6-(dihydrolipoyl)lysine <=> CoA + [Dihydrolipoyllysine-residue acetyltransferase] S-acetyldihydrolipoyllysine (R02569, EC 2.3.1.12). Catalysed by pyruvate dehydrogenase E2 component (dihydrolipoyllysine-residue acetyltransferase): MYCTH_2080603.
Alternative to steps 1-3: Pyruvate => Acetyl-CoA. Pyruvate + CoA + NAD+ <=> Acetyl-CoA + CO2 + NADH + H+ (R00209, EC 1.2.1.104). Catalysed by pyruvate dehydrogenase E1 component subunit alpha: MYCTH_2303832; pyruvate dehydrogenase E1 component subunit beta: MYCTH_2297263; dihydrolipoyl dehydrogenase: MYCTH_2309210; pyruvate dehydrogenase E2 component (dihydrolipoyllysine-residue acetyltransferase): MYCTH_2080603.
Step 4: Enzyme N6-(dihydrolipoyl)lysine <=> Enzyme N6-(lipoyl)lysine. Enzyme N6-(dihydrolipoyl)lysine + NAD+ <=> Enzyme N6-(lipoyl)lysine + NADH + H+ (R07618, EC 1.8.1.4). Catalysed by dihydrolipoyl dehydrogenase: MYCTH_2309210.

Glycine cleavage system (module M00621, complete in this genome):
Step 1: Glycine + Lipoylprotein <=> [Protein]-S8-aminomethyldihydrolipoyllysine + CO2 (R03425, EC 1.4.4.2). Catalysed by glycine cleavage system P protein (glycine dehydrogenase): MYCTH_2311083.
Step 2: [Protein]-S8-aminomethyldihydrolipoyllysine + Tetrahydrofolate <=> Dihydrolipoylprotein + 5,10-Methylenetetrahydrofolate + Ammonia (R04125, EC 2.1.2.10). Catalysed by glycine cleavage system T protein (aminomethyltransferase): MYCTH_2313750.
Step 3: Dihydrolipoylprotein <=> Lipoylprotein. Dihydrolipoylprotein + NAD+ <=> Lipoylprotein + NADH + H+ (R03815, EC 1.8.1.4). Catalysed by dihydrolipoyl dehydrogenase: MYCTH_2309210.
Step 4: From the substrate of step 2: Glycine + Tetrahydrofolate => Ammonia + 5,10-Methylenetetrahydrofolate. Glycine + Tetrahydrofolate + NAD+ <=> 5,10-Methylenetetrahydrofolate + Ammonia + CO2 + NADH + H+ (R01221, EC 1.4.1.27). Catalysed by glycine cleavage system P protein (glycine dehydrogenase): MYCTH_2311083; dihydrolipoyl dehydrogenase: MYCTH_2309210; glycine cleavage system T protein (aminomethyltransferase): MYCTH_2313750; glycine cleavage system H protein: MYCTH_2301499.

Lipoic acid biosynthesis, eukaryotes, octanoyl-ACP => dihydrolipoyl-H (module M00882, complete in this genome):
Step 1: Octanoyl-[acp] => [Glycine cleavage system H]-N6-octanoyl-L-lysine. Octanoyl-[acp] + Glycine cleavage system H <=> [Glycine cleavage system H]-N6-octanoyl-L-lysine + Acyl-carrier protein (R12428, EC 2.3.1.181). Catalysed by lipoyl(octanoyl) transferase 2: MYCTH_2297331.
Step 2: [Glycine cleavage system H]-N6-octanoyl-L-lysine => Dihydrolipoylprotein. [Glycine cleavage system H]-N6-octanoyl-L-lysine + [Fe-S] cluster scaffold protein carrying a [4Fe-4S]2+ cluster + 2 S-Adenosyl-L-methionine + 2 Reduced [2Fe-2S] ferredoxin + 8 H+ <=> Dihydrolipoylprotein + [Fe-S] cluster scaffold protein + 2 Hydrogen sulfide + 4 Fe2+ + 2 L-Methionine + 2 5'-Deoxyadenosine + 2 Oxidized [2Fe-2S] ferredoxin (R12424, EC 2.8.1.8). Catalysed by lipoyl synthase: MYCTH_2297436.

Further reactions:
[Lipoyl-carrier protein E2]-N6-octanoyl-L-lysine => Enzyme N6-(dihydrolipoyl)lysine. [Lipoyl-carrier protein E2]-N6-octanoyl-L-lysine + [Fe-S] cluster scaffold protein carrying a [4Fe-4S]2+ cluster + 2 S-Adenosyl-L-methionine + 2 Reduced [2Fe-2S] ferredoxin + 8 H+ <=> Enzyme N6-(dihydrolipoyl)lysine + [Fe-S] cluster scaffold protein + 2 Hydrogen sulfide + 4 Fe2+ + 2 L-Methionine + 2 5'-Deoxyadenosine + 2 Oxidized [2Fe-2S] ferredoxin (R12423, EC 2.8.1.8). Catalysed by lipoyl synthase: MYCTH_2297436.
Links Enzyme N6-(dihydrolipoyl)lysine + 2-Methylpropanoyl-CoA and [Dihydrolipoyllysine-residue (2-methylpropanoyl)transferase] S-(2-methylpropanoyl)dihydrolipoyllysine. 2-Methylpropanoyl-CoA + Enzyme N6-(dihydrolipoyl)lysine <=> CoA + [Dihydrolipoyllysine-residue (2-methylpropanoyl)transferase] S-(2-methylpropanoyl)dihydrolipoyllysine (R02662, EC 2.3.1.168). Catalysed by 2-oxoisovalerate dehydrogenase E2 component (dihydrolipoyl transacylase): MYCTH_2296757.
Links Enzyme N6-(dihydrolipoyl)lysine + (S)-2-Methylbutanoyl-CoA and [Dihydrolipoyllysine-residue (2-methylpropanoyl)transferase] S-(2-methylbutanoyl)dihydrolipoyllysine. (S)-2-Methylbutanoyl-CoA + Enzyme N6-(dihydrolipoyl)lysine <=> CoA + [Dihydrolipoyllysine-residue (2-methylpropanoyl)transferase] S-(2-methylbutanoyl)dihydrolipoyllysine (R03174, EC 2.3.1.168). Catalysed by 2-oxoisovalerate dehydrogenase E2 component (dihydrolipoyl transacylase): MYCTH_2296757.
Links Enzyme N6-(dihydrolipoyl)lysine + 3-Methylbutanoyl-CoA and [Dihydrolipoyllysine-residue (2-methylpropanoyl)transferase] S-(3-methylbutanoyl)dihydrolipoyllysine. 3-Methylbutanoyl-CoA + Enzyme N6-(dihydrolipoyl)lysine <=> CoA + [Dihydrolipoyllysine-residue (2-methylpropanoyl)transferase] S-(3-methylbutanoyl)dihydrolipoyllysine (R04097, EC 2.3.1.168). Catalysed by 2-oxoisovalerate dehydrogenase E2 component (dihydrolipoyl transacylase): MYCTH_2296757.
2-Oxoglutarate + Thiamin diphosphate => 3-Carboxy-1-hydroxypropyl-ThPP. 2-Oxoglutarate + Thiamin diphosphate <=> 3-Carboxy-1-hydroxypropyl-ThPP + CO2 (R00621, EC 1.2.4.2). Catalysed by 2-oxoglutarate dehydrogenase E1 component: MYCTH_2312383.
3-Carboxy-1-hydroxypropyl-ThPP + Enzyme N6-(lipoyl)lysine <=> [Dihydrolipoyllysine-residue succinyltransferase] S-succinyldihydrolipoyllysine + Thiamin diphosphate (R03316, EC 1.2.4.2). Catalysed by 2-oxoglutarate dehydrogenase E1 component: MYCTH_2312383.
Links Thiamin diphosphate + 3-Methyl-2-oxobutanoic acid and 2-Methyl-1-hydroxypropyl-ThPP. 3-Methyl-2-oxobutanoic acid + Thiamin diphosphate <=> 2-Methyl-1-hydroxypropyl-ThPP + CO2 (R07599, EC 1.2.4.4). Catalysed by 2-oxoisovalerate dehydrogenase E1 component subunit alpha: MYCTH_95158; 2-oxoisovalerate dehydrogenase E1 component subunit beta: MYCTH_2306503.
Links 2-Methyl-1-hydroxypropyl-ThPP + Enzyme N6-(lipoyl)lysine and Thiamin diphosphate + [Dihydrolipoyllysine-residue (2-methylpropanoyl)transferase] S-(2-methylpropanoyl)dihydrolipoyllysine. 2-Methyl-1-hydroxypropyl-ThPP + Enzyme N6-(lipoyl)lysine <=> [Dihydrolipoyllysine-residue (2-methylpropanoyl)transferase] S-(2-methylpropanoyl)dihydrolipoyllysine + Thiamin diphosphate (R07600, EC 1.2.4.4). Catalysed by 2-oxoisovalerate dehydrogenase E1 component subunit alpha: MYCTH_95158; 2-oxoisovalerate dehydrogenase E1 component subunit beta: MYCTH_2306503.
Links Thiamin diphosphate + 4-Methyl-2-oxopentanoate and 3-Methyl-1-hydroxybutyl-ThPP. 4-Methyl-2-oxopentanoate + Thiamin diphosphate <=> 3-Methyl-1-hydroxybutyl-ThPP + CO2 (R07601, EC 1.2.4.4). Catalysed by 2-oxoisovalerate dehydrogenase E1 component subunit alpha: MYCTH_95158; 2-oxoisovalerate dehydrogenase E1 component subunit beta: MYCTH_2306503.
Links 3-Methyl-1-hydroxybutyl-ThPP + Enzyme N6-(lipoyl)lysine and Thiamin diphosphate + [Dihydrolipoyllysine-residue (2-methylpropanoyl)transferase] S-(3-methylbutanoyl)dihydrolipoyllysine. 3-Methyl-1-hydroxybutyl-ThPP + Enzyme N6-(lipoyl)lysine <=> [Dihydrolipoyllysine-residue (2-methylpropanoyl)transferase] S-(3-methylbutanoyl)dihydrolipoyllysine + Thiamin diphosphate (R07602, EC 1.2.4.4). Catalysed by 2-oxoisovalerate dehydrogenase E1 component subunit alpha: MYCTH_95158; 2-oxoisovalerate dehydrogenase E1 component subunit beta: MYCTH_2306503.
Links Thiamin diphosphate + (S)-3-Methyl-2-oxopentanoic acid and 2-Methyl-1-hydroxybutyl-ThPP. (S)-3-Methyl-2-oxopentanoic acid + Thiamin diphosphate <=> 2-Methyl-1-hydroxybutyl-ThPP + CO2 (R07603, EC 1.2.4.4). Catalysed by 2-oxoisovalerate dehydrogenase E1 component subunit alpha: MYCTH_95158; 2-oxoisovalerate dehydrogenase E1 component subunit beta: MYCTH_2306503.
Links 2-Methyl-1-hydroxybutyl-ThPP + Enzyme N6-(lipoyl)lysine and Thiamin diphosphate + [Dihydrolipoyllysine-residue (2-methylpropanoyl)transferase] S-(2-methylbutanoyl)dihydrolipoyllysine. 2-Methyl-1-hydroxybutyl-ThPP + Enzyme N6-(lipoyl)lysine <=> [Dihydrolipoyllysine-residue (2-methylpropanoyl)transferase] S-(2-methylbutanoyl)dihydrolipoyllysine + Thiamin diphosphate (R07604, EC 1.2.4.4). Catalysed by 2-oxoisovalerate dehydrogenase E1 component subunit alpha: MYCTH_95158; 2-oxoisovalerate dehydrogenase E1 component subunit beta: MYCTH_2306503.
[Dihydrolipoyllysine-residue succinyltransferase] S-glutaryldihydrolipoyllysine => Enzyme N6-(dihydrolipoyl)lysine + Glutaryl-CoA. Glutaryl-CoA + Enzyme N6-(dihydrolipoyl)lysine <=> CoA + [Dihydrolipoyllysine-residue succinyltransferase] S-glutaryldihydrolipoyllysine (R02571, EC 2.3.1.61). Catalysed by 2-oxoglutarate dehydrogenase E2 component (dihydrolipoamide succinyltransferase): MYCTH_2082917.
[Dihydrolipoyllysine-residue succinyltransferase] S-succinyldihydrolipoyllysine => Succinyl-CoA + Enzyme N6-(dihydrolipoyl)lysine. Succinyl-CoA + Enzyme N6-(dihydrolipoyl)lysine <=> CoA + [Dihydrolipoyllysine-residue succinyltransferase] S-succinyldihydrolipoyllysine (R02570, EC 2.3.1.61). Catalysed by 2-oxoglutarate dehydrogenase E2 component (dihydrolipoamide succinyltransferase): MYCTH_2082917.

Modules complete in this genome:
Glycine cleavage system (M00621)
Pyruvate oxidation, pyruvate => acetyl-CoA (M00307)
Lipoic acid biosynthesis, eukaryotes, octanoyl-ACP => dihydrolipoyl-H (M00882)
